Organism: Streptomyces agglomeratus. Proteins placed by automatic annotation (unreviewed entries).

Sub-pathway: 2-oxobutanoate from pyruvate
Step 1 of 3: (R)-citramalate synthase (EC 2.3.3.21). Genes: AS594_10600 (A0A1E5P5R2)
  pyruvate + acetyl-CoA + H2O = (3R)-citramalate + CoA + H(+) [RHEA:19045]

Sub-pathway: L-isoleucine from 2-oxobutanoate
Step 1 of 4: acetolactate synthase (EC 2.2.1.6). Genes: AS594_10700 (A0A1E5P5N1), AS594_10705 (A0A1E5P5T7)
  2 pyruvate + H(+) = (2S)-2-acetolactate + CO2 [RHEA:25249]
Step 2 of 4: ketol-acid reductoisomerase (NADP(+)) (EC 1.1.1.86); ketol-acid reductoisomerase [NAD(P)(+)] (EC 1.1.1.383). Genes: ilvC (AS594_10695, A0A1E5P5Z2)
  (2R)-2,3-dihydroxy-3-methylbutanoate + NADP(+) = (2S)-2-acetolactate + NADPH + H(+) [RHEA:22068]
  (2R,3R)-2,3-dihydroxy-3-methylpentanoate + NADP(+) = (S)-2-ethyl-2-hydroxy-3-oxobutanoate + NADPH + H(+) [RHEA:13493]
Step 3 of 4: dihydroxy-acid dehydratase (EC 4.2.1.9). Genes: ilvD (AS594_15545, A0A1E5P819)
  (2R,3R)-2,3-dihydroxy-3-methylpentanoate = (S)-3-methyl-2-oxopentanoate + H2O [RHEA:27694]
  (2R)-2,3-dihydroxy-3-methylbutanoate = 3-methyl-2-oxobutanoate + H2O [RHEA:24809]
Step 4 of 4: branched-chain-amino-acid transaminase (EC 2.6.1.42). Genes: AS594_10630 (A0A1E5P5M1)
  L-isoleucine + 2-oxoglutarate = (S)-3-methyl-2-oxopentanoate + L-glutamate [RHEA:24801]
  L-leucine + 2-oxoglutarate = 4-methyl-2-oxopentanoate + L-glutamate [RHEA:18321]
  L-valine + 2-oxoglutarate = 3-methyl-2-oxobutanoate + L-glutamate [RHEA:24813]

Pathway: L-isoleucine biosynthesis (amino-acid biosynthesis) in Streptomyces agglomeratus.
